# Vesicle trafficking > Golgi-ER retrograde trafficking > vesicle tethering > COG tethering complex > component COG1

Organism: Cardamine hirsuta
Source: MapMan bin assignment (PLAZA 5.0)

Genes assigned to this bin (1):
- CARHR197010

Identifier: 22.2.3.1.1
Parent bin: Vesicle trafficking > Golgi-ER retrograde trafficking > vesicle tethering > COG tethering complex
